Chorismate biosynthesis in Providencia burhodogranariea DSM 19968

Class: Metabolic intermediate biosynthesis. Proteins placed by automatic annotation (unreviewed entries).

Sub-pathway: chorismate from D-erythrose 4-phosphate and phosphoenolpyruvate
Step 1 of 7: 3-deoxy-7-phosphoheptulonate synthase (EC 2.5.1.54). Genes: OOA_17719 (K8WDH9), OOA_10233 (K8WZT3), OOA_07305 (K8X1Q4)
  D-erythrose 4-phosphate + phosphoenolpyruvate + H2O = 7-phospho-2-dehydro-3-deoxy-D-arabino-heptonate + phosphate [RHEA:14717]
Step 2 of 7: 3-dehydroquinate synthase (EC 4.2.3.4). Genes: aroB (OOA_16017, K8W6E7)
  7-phospho-2-dehydro-3-deoxy-D-arabino-heptonate = 3-dehydroquinate + phosphate [RHEA:21968]
Step 3 of 7: 3-dehydroquinate dehydratase (EC 4.2.1.10). Genes: aroQ (OOA_13047, K8WG90)
  3-dehydroquinate = 3-dehydroshikimate + H2O [RHEA:21096]
Step 4 of 7: shikimate dehydrogenase (NADP(+)) (EC 1.1.1.25). Genes: aroE (OOA_19796, K8VZC3)
  shikimate + NADP(+) = 3-dehydroshikimate + NADPH + H(+) [RHEA:17737]
Step 5 of 7: shikimate kinase (EC 2.7.1.71). Genes: aroL (OOA_17615, K8W3A3), aroK (OOA_16012, K8W689)
  shikimate + ATP = 3-phosphoshikimate + ADP + H(+) [RHEA:13121]
Step 6 of 7: 3-phosphoshikimate 1-carboxyvinyltransferase (EC 2.5.1.19). Genes: aroA (OOA_09383, K8X015)
  3-phosphoshikimate + phosphoenolpyruvate = 5-O-(1-carboxyvinyl)-3-phosphoshikimate + phosphate [RHEA:21256]
Step 7 of 7: chorismate synthase (EC 4.2.3.5). Genes: aroC (OOA_03174, K8X5V9)
  5-O-(1-carboxyvinyl)-3-phosphoshikimate = chorismate + phosphate [RHEA:21020]
